MapMan bin: Protein homeostasis > ubiquitin-proteasome system > 26S proteasome > 19S regulatory particle > non-ATPase components > regulatory component RPN7
Species: Gossypium hirsutum
Database: MapMan bin assignment (PLAZA 5.0)
Identifier: 19.2.5.2.2.6
Parent bin: Protein homeostasis > ubiquitin-proteasome system > 26S proteasome > 19S regulatory particle > non-ATPase components

Genes assigned to this bin (7):
Gohir.A12G188100, Gohir.D02G137350, Gohir.D12G190900, Gohir.D03G103700, Gohir.D09G245900, Gohir.A03G062400, Gohir.A09G245000
